Organism: Elaeis guineensis
Source: MapMan bin assignment (PLAZA 5.0)

Genes assigned to this bin (2):
- p5.00_sc00008_p0167
- p5.00_sc00061_p0047

MapMan bin: Protein translocation > chloroplast > thylakoid membrane Tat translocation system > component cpTatC
Identifier: 23.1.6.1
Parent bin: Protein translocation > chloroplast > thylakoid membrane Tat translocation system
